Pathway: Bacterial chemotaxis - Alloalcanivorax dieselolei
KEGG pathway adi02030
Organism: Alloalcanivorax dieselolei (Prokaryotes > Bacteria > other Gammaproteobacteria > Alloalcanivorax)
The steps and any description are KEGG's general ones. This genome's genes are matched to them by orthology.
Class: Cellular Processes > Cell motility

Chemotaxis is the process by which cells sense chemical gradients in their environment and then move towards more favorable conditions. In chemotaxis, events at the receptors control autophosphorylation of the CheA histidine kinase, and the phosphohistidine is the substrate for the response regulator CheY, which catalyzes the transfer of the phosphoryl group to a conserved aspartate. The resulting CheY-P can interact with the switch mechanism in the motor. This interaction causes a change in behavior, such as in direction or speed of rotation of flagella.

Interactions and regulation (reference wiring, genes placed by orthology)
* cheA activates cheY and cheB by phosphorylation.
* cheB activates and inhibits tsr group (tsr, cheD, B5T_04102 [mcp], B5T_03392 [tsr]) and B5T_03395 [aer] by demethylation.
* B5T_03395 [aer] activates the complex of cheW + cheA.
* tsr group activates the complex of cheW + cheA.
* cheY acts indirectly on the complex of B5T_03421 [fliN] + fliM + fliG.
* The complex of B5T_03421 [fliN] + fliM + fliG acts indirectly on the complex of motA + motB.
* cheR activates and inhibits tsr group and B5T_03395 [aer] by methylation.
* cheZ inhibits cheY by dephosphorylation.
* B5T_03421 [fliN] inhibits cheY by dephosphorylation.
* Serine activates tsr/cheD/B5T_03392 [tsr].
* tsr/cheD/B5T_03392 [tsr] activates the complex of cheW + cheA.

Genes
* B5T_04102: Chemotaxis sensory transducer [K03406]
* tsr (B5T_03076): Methyl-accepting chemotaxis sensory transducer [K05874]
* B5T_03392: Methyl-accepting chemotaxis sensory transducer [K05874]
* cheD (B5T_03396): Methyl-accepting chemotaxis sensory transducer [K05874]
* B5T_03395: Methyl-accepting chemotaxis sensory transducer with Pas/Pac sensor [K03776]
* cheA (B5T_03398): Chemotaxis sensory histidine protein kinase, CheA [K03407; EC 2.7.13.3]
* cheW (B5T_03397): Purine-binding chemotaxis protein [K03408]
* cheY (B5T_03391): Response regulator receiver domain protein (CheY-like) [K03413]
* cheZ (B5T_03390): Chemotaxis phosphatase, CheZ [K03414]
* cheB (B5T_02209): Protein-glutamate methylesterase CheB [K03412; EC 3.1.1.61, 3.5.1.44]
* cheB (B5T_03393): Chemotaxis response regulator protein-glutamate methylesterase 3 [K03412; EC 3.1.1.61, 3.5.1.44]
* cheR (B5T_02207): CheR methyltransferase, SAM binding domain protein [K00575; EC 2.1.1.80]
* cheR (B5T_03394): MCP methyltransferase, CheR-type [K00575; EC 2.1.1.80]
* fliG (B5T_03414): Flagellar motor switch protein G [K02410]
* fliM (B5T_03420): Flagellar motor switch protein FliM [K02416]
* B5T_03421: Flagellar motor switch FliN [K02417]
* motA (B5T_03400): flagellar motor protein [K02556]
* motB (B5T_03399): Flagellar motor protein MotB [K02557]
